Pentose and glucuronate interconversion in Ancylobacter aquaticus

Class: Carbohydrate metabolism. Proteins placed by automatic annotation (unreviewed entries).

Member: mannonate dehydratase (EC 4.2.1.8). Genes: uxuA (EV667_4164, A0A4R1HFV1)
  D-mannonate = 2-dehydro-3-deoxy-D-gluconate + H2O [RHEA:20097]
